One subsystem of EMBL GEMs Listeria booriae FSL A5 0281, a genome-scale metabolic model of Listeria booriae FSL A5 0281: 3 reactions and 3 genes.
The model file names no subsystems; reactions are grouped by the subsystem or pathway that their identifiers have in BiGG, VMH, KEGG or MetaCyc, so a group may be only a fragment of its pathway.

1. Isobutyryl-CoA mutase, EC 5.4.99.13
   Butanoyl-CoA <=> Isobutyryl-CoA  (cytosol)

2. Inositol 2-dehydrogenase, EC 1.1.1.18
   Myo-Inositol + NAD+ => H+ + NADH + 2-Inosose  (cytosol)
   Genes: iolG [WP_036083113_1] or EP57_RS03525 [WP_036084296_1]

3. Pyruvate,phosphate dikinase., EC 2.7.9.1
   ATP + Phosphate + Pyruvate => AMP + H+ + Phosphoenolpyruvate + Diphosphate  (cytosol)
   Genes: ppdK [WP_036085771_1]

Subsystem: Central Metabolism